Fatty acid synthesis in Chryseobacterium gregarium DSM 19109
Subsystem of EMBL GEMs Chryseobacterium gregarium DSM 19109, a genome-scale metabolic model of Chryseobacterium gregarium DSM 19109. It holds 3 reactions and 2 genes.
The model file names no subsystems; reactions are grouped by the subsystem or pathway that their identifiers have in BiGG, VMH, KEGG or MetaCyc, so a group may be only a fragment of its pathway.

- Acetyl-CoA + 23 H+ + 8 Malonyl-CoA + 16 NADPH -> 8 CO2 + 9 CoA + 7 H2O + 16 NADP+ + Octadecanoate (n-C18:0) in the cytosol. B-ketoacyl synthetase (octadecanoate) (EC 2.3.1.41), encoded by WP_027385939.1 and WP_027387669.1.
- Acetyl-CoA + 22 H+ + 8 Malonyl-CoA + 15 NADPH -> 8 CO2 + 9 CoA + 7 H2O + 15 NADP+ + Octadecenoate (n-C18:1) in the cytosol. B-ketoacyl synthetase (n-C18:1), encoded by WP_027385939.1 and WP_027387669.1.
- Acetyl-CoA + 19 H+ + 7 Malonyl-CoA + 13 NADPH -> 7 CO2 + 8 CoA + 6 H2O + Hexadecenoate (n-C16:1) + 13 NADP+ in the cytosol. B-ketoacyl synthetase (n-C16:1), encoded by WP_027385939.1 and WP_027387669.1.

Genes: WP_027385939.1, WP_027387669.1